# Lipoic acid metabolism - Thalassoglobus polymorphus
KEGG pathway tpol00785
Organism: Thalassoglobus polymorphus (Prokaryotes > Bacteria > Planctomycetota > Thalassoglobus)
Projected from a reference pathway through KEGG orthologs, so not all of it need apply to this organism.
Class: Metabolism > Metabolism of cofactors and vitamins

[Pyruvate oxidation, pyruvate => acetyl-CoA (module M00307, complete in this genome)]
Step 1: Pyruvate + Thiamin diphosphate => 2-(alpha-Hydroxyethyl)thiamine diphosphate. Pyruvate + Thiamin diphosphate <=> 2-(alpha-Hydroxyethyl)thiamine diphosphate + CO2 (R00014, EC 1.2.4.1). Catalysed by pyruvate dehydrogenase E1 component: aceE (Mal48_00570).
Step 2: 2-(alpha-Hydroxyethyl)thiamine diphosphate + Enzyme N6-(lipoyl)lysine <=> [Dihydrolipoyllysine-residue acetyltransferase] S-acetyldihydrolipoyllysine + Thiamin diphosphate (R03270, EC 1.2.4.1). Catalysed by pyruvate dehydrogenase E1 component: aceE.
Step 3: [Dihydrolipoyllysine-residue acetyltransferase] S-acetyldihydrolipoyllysine => Acetyl-CoA + Enzyme N6-(dihydrolipoyl)lysine. Acetyl-CoA + Enzyme N6-(dihydrolipoyl)lysine <=> CoA + [Dihydrolipoyllysine-residue acetyltransferase] S-acetyldihydrolipoyllysine (R02569, EC 2.3.1.12). Catalysed by pyruvate dehydrogenase E2 component (dihydrolipoyllysine-residue acetyltransferase): aceF (Mal48_18480).
- Alternative to steps 1-3: Pyruvate => Acetyl-CoA. Pyruvate + CoA + NAD+ <=> Acetyl-CoA + CO2 + NADH + H+ (R00209, EC 1.2.1.104). Catalysed by pyruvate dehydrogenase E1 component: aceE; dihydrolipoyl dehydrogenase: lpdA (Mal48_12540), lpd (Mal48_37620); pyruvate dehydrogenase E2 component (dihydrolipoyllysine-residue acetyltransferase): aceF.
Step 4: Enzyme N6-(dihydrolipoyl)lysine <=> Enzyme N6-(lipoyl)lysine. Enzyme N6-(dihydrolipoyl)lysine + NAD+ <=> Enzyme N6-(lipoyl)lysine + NADH + H+ (R07618, EC 1.8.1.4). Catalysed by dihydrolipoyl dehydrogenase: lpdA, lpd.

[Lipoic acid biosynthesis, plants and bacteria, octanoyl-ACP => dihydrolipoyl-E2/H (module M00881, complete in this genome)]
Step 1: Octanoyl-[acp] => [Lipoyl-carrier protein E2]-N6-octanoyl-L-lysine. Octanoyl-[acp] + Lipoyl-carrier protein E2 <=> [Lipoyl-carrier protein E2]-N6-octanoyl-L-lysine + Acyl-carrier protein (R12427, EC 2.3.1.181). Catalysed by lipoyl(octanoyl) transferase: lipB (Mal48_15310).
Step 2: [Lipoyl-carrier protein E2]-N6-octanoyl-L-lysine => Enzyme N6-(dihydrolipoyl)lysine. [Lipoyl-carrier protein E2]-N6-octanoyl-L-lysine + [Fe-S] cluster scaffold protein carrying a [4Fe-4S]2+ cluster + 2 S-Adenosyl-L-methionine + 2 Reduced [2Fe-2S] ferredoxin + 8 H+ <=> Enzyme N6-(dihydrolipoyl)lysine + [Fe-S] cluster scaffold protein + 2 Hydrogen sulfide + 4 Fe2+ + 2 L-Methionine + 2 5'-Deoxyadenosine + 2 Oxidized [2Fe-2S] ferredoxin (R12423, EC 2.8.1.8). Catalysed by lipoyl synthase: lipA (Mal48_15300).
Step 3: From the substrate of step 1: Octanoyl-[acp] => [Glycine cleavage system H]-N6-octanoyl-L-lysine. Octanoyl-[acp] + Glycine cleavage system H <=> [Glycine cleavage system H]-N6-octanoyl-L-lysine + Acyl-carrier protein (R12428, EC 2.3.1.181). Catalysed by lipoyl(octanoyl) transferase: lipB; lipoyl(octanoyl) transferase: lipM (Mal48_16430).
Step 4: [Glycine cleavage system H]-N6-octanoyl-L-lysine => Dihydrolipoylprotein. [Glycine cleavage system H]-N6-octanoyl-L-lysine + [Fe-S] cluster scaffold protein carrying a [4Fe-4S]2+ cluster + 2 S-Adenosyl-L-methionine + 2 Reduced [2Fe-2S] ferredoxin + 8 H+ <=> Dihydrolipoylprotein + [Fe-S] cluster scaffold protein + 2 Hydrogen sulfide + 4 Fe2+ + 2 L-Methionine + 2 5'-Deoxyadenosine + 2 Oxidized [2Fe-2S] ferredoxin (R12424, EC 2.8.1.8). Catalysed by lipoyl synthase: lipA.

[Glycine cleavage system (module M00621, complete in this genome)]
Step 1: Glycine + Lipoylprotein <=> [Protein]-S8-aminomethyldihydrolipoyllysine + CO2 (R03425, EC 1.4.4.2). Catalysed by glycine cleavage system P protein (glycine dehydrogenase) subunit 1: gcvPA (Mal48_37930); glycine cleavage system P protein (glycine dehydrogenase) subunit 2: gcvPB (Mal48_37920).
Step 2: [Protein]-S8-aminomethyldihydrolipoyllysine + Tetrahydrofolate <=> Dihydrolipoylprotein + 5,10-Methylenetetrahydrofolate + Ammonia (R04125, EC 2.1.2.10). Catalysed by glycine cleavage system T protein (aminomethyltransferase): gcvT_2 (Mal48_24950).
Step 3: Dihydrolipoylprotein <=> Lipoylprotein. Dihydrolipoylprotein + NAD+ <=> Lipoylprotein + NADH + H+ (R03815, EC 1.8.1.4). Catalysed by dihydrolipoyl dehydrogenase: lpdA, lpd.
Step 4: From the substrate of step 2: Glycine + Tetrahydrofolate => Ammonia + 5,10-Methylenetetrahydrofolate. Glycine + Tetrahydrofolate + NAD+ <=> 5,10-Methylenetetrahydrofolate + Ammonia + CO2 + NADH + H+ (R01221, EC 1.4.1.27). Catalysed by glycine cleavage system P protein (glycine dehydrogenase) subunit 1: gcvPA; glycine cleavage system P protein (glycine dehydrogenase) subunit 2: gcvPB; dihydrolipoyl dehydrogenase: lpdA, lpd; glycine cleavage system T protein (aminomethyltransferase): gcvT_2; glycine cleavage system H protein: gcvH_1 (Mal48_23590), gcvH_2 (Mal48_37940).

[Further reactions]
- 2-Oxoglutarate + Thiamin diphosphate => 3-Carboxy-1-hydroxypropyl-ThPP. 2-Oxoglutarate + Thiamin diphosphate <=> 3-Carboxy-1-hydroxypropyl-ThPP + CO2 (R00621, EC 1.2.4.2). Catalysed by 2-oxoglutarate dehydrogenase E1 component: sucA (Mal48_06600).
- 3-Carboxy-1-hydroxypropyl-ThPP + Enzyme N6-(lipoyl)lysine <=> [Dihydrolipoyllysine-residue succinyltransferase] S-succinyldihydrolipoyllysine + Thiamin diphosphate (R03316, EC 1.2.4.2). Catalysed by 2-oxoglutarate dehydrogenase E1 component: sucA.
- [Dihydrolipoyllysine-residue succinyltransferase] S-glutaryldihydrolipoyllysine => Enzyme N6-(dihydrolipoyl)lysine + Glutaryl-CoA. Glutaryl-CoA + Enzyme N6-(dihydrolipoyl)lysine <=> CoA + [Dihydrolipoyllysine-residue succinyltransferase] S-glutaryldihydrolipoyllysine (R02571, EC 2.3.1.61). Catalysed by 2-oxoglutarate dehydrogenase E2 component (dihydrolipoamide succinyltransferase): sucB (Mal48_24080).
- [Dihydrolipoyllysine-residue succinyltransferase] S-succinyldihydrolipoyllysine => Succinyl-CoA + Enzyme N6-(dihydrolipoyl)lysine. Succinyl-CoA + Enzyme N6-(dihydrolipoyl)lysine <=> CoA + [Dihydrolipoyllysine-residue succinyltransferase] S-succinyldihydrolipoyllysine (R02570, EC 2.3.1.61). Catalysed by 2-oxoglutarate dehydrogenase E2 component (dihydrolipoamide succinyltransferase): sucB.

[Modules complete in this genome]
- Glycine cleavage system (M00621)
- Pyruvate oxidation, pyruvate => acetyl-CoA (M00307)
- Lipoic acid biosynthesis, plants and bacteria, octanoyl-ACP => dihydrolipoyl-E2/H (M00881)
